Solute transport > primary active transport > ABC superfamily > ABC2 family > subfamily ABCG transporter
Citrus clementina, MapMan bin assignment (PLAZA 5.0)

Identifier: 24.1.3.2.2
Parent bin: Solute transport > primary active transport > ABC superfamily > ABC2 family

Genes assigned to this bin (59):
- Ciclev10013618m.g
- Ciclev10017645m.g
- Ciclev10025177m.g
- Ciclev10027224m.g
- Ciclev10027401m.g
- Ciclev10027486m.g
- Ciclev10030355m.g
- LOC18031275 (ABC transporter G family member 8)
- LOC18031296 (ABC transporter G family member 15)
- LOC18031478 (pleiotropic drug resistance protein 3)
- LOC18034107 (ABC transporter G family member 31)
- LOC18034149 (ABC transporter G family member 28)
- LOC18034439 (ABC transporter G family member 31)
- LOC18034762 (ABC transporter G family member 11)
- LOC18034796 (ABC transporter G family member 11)
- LOC18034929 (ABC transporter G family member 3)
- LOC18035829 (pleiotropic drug resistance protein 1)
- LOC18035916 (pleiotropic drug resistance protein 1)
- LOC18035930 (pleiotropic drug resistance protein 1)
- LOC18035967 (pleiotropic drug resistance protein 1)
- LOC18035983 (pleiotropic drug resistance protein 1)
- LOC18035994 (ABC transporter G family member 29)
- LOC18036075 (pleiotropic drug resistance protein 1)
- LOC18036098 (pleiotropic drug resistance protein 1)
- LOC18036118 (pleiotropic drug resistance protein 1)
- LOC18036425 (ABC transporter G family member 11)
- LOC18036683 (ABC transporter G family member 11)
- LOC18037937 (ABC transporter G family member 34)
- LOC18038312 (ABC transporter G family member 22)
- LOC18038685 (ABC transporter G family member 14)
- LOC18039121 (ABC transporter G family member 34)
- LOC18039122 (ABC transporter G family member 34)
- LOC18039350 (ABC transporter G family member 20)
- LOC18039363 (pleiotropic drug resistance protein 3)
- LOC18039484 (pleiotropic drug resistance protein 3)
- LOC18039617 (ABC transporter G family member 20)
- LOC18039618 (ABC transporter G family member 20)
- LOC18039803 (ABC transporter G family member 20)
- LOC18041872 (ABC transporter G family member 5)
- LOC18043497 (ABC transporter G family member 6)
- LOC18043506 (ABC transporter G family member 21)
- LOC18043579 (ABC transporter G family member 28)
- LOC18045738 (pleiotropic drug resistance protein 2)
- LOC18045899 (pleiotropic drug resistance protein 1)
- LOC18045900 (pleiotropic drug resistance protein 1)
- LOC18047120 (ABC transporter G family member 11)
- LOC18047313 (ABC transporter G family member 23)
- LOC18047991 (pleiotropic drug resistance protein 3)
- LOC18048322 (pleiotropic drug resistance protein 3)
- LOC18048969 (ABC transporter G family member 9)
- LOC18051988 (ABC transporter G family member 10)
- LOC18053067 (ABC transporter G family member 15)
- LOC18053068 (ABC transporter G family member 13)
- LOC18053572 (ABC transporter G family member 7)
- LOC18053889 (ABC transporter G family member 10)
- LOC18054060 (pleiotropic drug resistance protein 1)
- LOC18054219 (ABC transporter G family member 9)
- LOC18055457 (ABC transporter G family member 26)
- LOC18055584 (ABC transporter G family member 32)
